Prephenate biosynthesis in Trichormus variabilis SAG 1403-4b

Class: Metabolic intermediate biosynthesis. Proteins placed by automatic annotation (unreviewed entries).

Sub-pathway: prephenate from chorismate
Step 1 of 1: chorismate mutase (EC 5.4.99.5). Genes: aroH (DSM107003_13310, A0A433UWM3)
  chorismate = prephenate [RHEA:13897]
